Siroheme biosynthesis in Haloarcula marismortui ATCC 43049

Class: Porphyrin-containing compound metabolism. Proteins placed by automatic annotation (unreviewed entries).

Sub-pathway: sirohydrochlorin from precorrin-2
Step 1 of 1: precorrin-2 dehydrogenase (EC 1.3.1.76). Genes: hemX (rrnAC1709, Q5V1I7)
  precorrin-2 + NAD(+) = sirohydrochlorin + NADH + 2 H(+) [RHEA:15613]
